Pathway: Ribosome biogenesis in eukaryotes - Idiomarina piscisalsi
KEGG pathway ipi03008
Organism: Idiomarina piscisalsi (Prokaryotes > Bacteria > other Gammaproteobacteria > Idiomarina)
The steps and any description are KEGG's general ones. This genome's genes are matched to them by orthology.
Class: Genetic Information Processing > Translation

Ribosomes are the cellular factories responsible for making proteins. In eukaryotes, ribosome biogenesis involves the production and correct assembly of four rRNAs and about 80 ribosomal proteins. It requires hundreds of factors not present in the mature particle. In the absence of these proteins, ribosome biogenesis is stalled and cell growth is terminated even under optimal growth conditions. The primary pre-rRNA transcript is assembled into the 90S pre-ribosome, which contains both 40S and 60S assembly factors. Within this complex, the pre-rRNA is cleaved. pre-60S ribosomes are subjected to several sequential processing steps in the nucleoplasm involving numerous assembly intermediates before it is exported to the cytoplasm and matured into the 60S ribosomal subunit. The pre-40S ribosome is matured to the small ribosomal subunit in the cytoplasm by cleavage.

Genes
CEW91_07380: ribonuclease III [K03685; EC 3.1.26.3]
CEW91_01575: oligoribonuclease [K13288; EC 3.1.-.-]
